One subsystem of EMBL GEMs Rhizobium favelukesii LPU83, a genome-scale metabolic model of Rhizobium favelukesii LPU83: 3 reactions and 5 genes.
The model file names no subsystems; reactions are grouped by the subsystem or pathway that their identifiers have in BiGG, VMH, KEGG or MetaCyc, so a group may be only a fragment of its pathway.

1. HPA permease
   H+ [periplasm] + 3 Hydroxyphenylacetic acid [periplasm] -> H+ [cytosol] + 3 Hydroxyphenylacetic acid [cytosol]
   Genes: WP_024314429.1 or WP_024315586.1

2. HPA monooxygenase, EC 1.14.14.9
   H+ + NADH + O2 + 3 Hydroxyphenylacetic acid -> H2O + NAD+ + 3-4-Dihydroxyphenylacetate  (cytosol)
   Genes: WP_024314657.1 and WP_024314659.1

3. Phenylacetic acid transport via outer membrane porin
   Phenylacetic acid [extracellular space] <-> Phenylacetic acid [periplasm]
   Genes: WP_024312892.1

Subsystem: Aromatic Acid Breakdown